# RNA processing > pre-mRNA splicing > U1/U2/U4/U5-associated Sm accessory ribonucleoprotein complex > component Sm-D1

Organism: Lolium perenne
Source: MapMan bin assignment (PLAZA 5.0)

Genes assigned to this bin (1):
- V3.Lp_chr2_0G15620

Identifier: 16.2.2.2
Parent bin: RNA processing > pre-mRNA splicing > U1/U2/U4/U5-associated Sm accessory ribonucleoprotein complex
